DNA damage response > DNA repair polymerase activities > DNA polymerase zeta heterodimer > catalytic subunit REV3
Prasinoderma coloniale, MapMan bin assignment (PLAZA 5.0)

Identifier: 14.2.6.1
Parent bin: DNA damage response > DNA repair polymerase activities > DNA polymerase zeta heterodimer

Genes assigned to this bin (1):
- PRCOL_00003841
